Glycine, serine and threonine metabolism - Limosilactobacillus panis
KEGG pathway lpas00260
Organism: Limosilactobacillus panis (Prokaryotes > Bacteria > Bacilli > Limosilactobacillus)
Projected from a reference pathway through KEGG orthologs, so not all of it need apply to this organism.
Class: Metabolism > Amino acid metabolism

Serine is derived from 3-phospho-D-glycerate, an intermediate of glycolysis, and glycine is derived from serine. Threonine is an essential amino acid, which animals cannot synthesize. In bacteria and plants, threonine is derived from aspartate.

Threonine biosynthesis, aspartate => homoserine => threonine (module M00018, partly present)
Step 1: L-Aspartate => 4-Phospho-L-aspartate. ATP + L-Aspartate <=> ADP + 4-Phospho-L-aspartate (R00480, EC 2.7.2.4). Catalysed by aspartate kinase: KZE55_04135.
Step 2: 4-Phospho-L-aspartate => L-Aspartate 4-semialdehyde. L-Aspartate 4-semialdehyde + Orthophosphate + NADP+ <=> 4-Phospho-L-aspartate + NADPH + H+ (R02291, EC 1.2.1.11). Catalysed by aspartate-semialdehyde dehydrogenase: asd (KZE55_09640).
Step 3: L-Aspartate 4-semialdehyde <=> L-Homoserine. L-Homoserine + NAD+ <=> L-Aspartate 4-semialdehyde + NADH + H+ (R01773, EC 1.1.1.3). Catalysed by homoserine dehydrogenase: KZE55_01005. Alternatively: L-Homoserine + NADP+ <=> L-Aspartate 4-semialdehyde + NADPH + H+ (R01775, EC 1.1.1.3). Catalysed by homoserine dehydrogenase: KZE55_01005.
Step 4: L-Homoserine => O-Phospho-L-homoserine. Reaction R01771. No gene is listed for this step.
Step 5: O-Phospho-L-homoserine => L-Threonine. Reaction R01466. No gene is listed for this step.

Further reactions
  L-Serine => Pyruvate. L-Serine <=> Pyruvate + Ammonia (R00220, EC 4.3.1.17). Catalysed by L-serine dehydratase: sdaAA (KZE55_06555), KZE55_06560.
  Dihydrolipoylprotein => Lipoylprotein. Dihydrolipoylprotein + NAD+ <=> Lipoylprotein + NADH + H+ (R03815, EC 1.8.1.4). Catalysed by dihydrolipoyl dehydrogenase: lpdA (KZE55_04215).
  2-Phospho-D-glycerate <=> 3-Phospho-D-glycerate (R01518, EC 5.4.2.11). Catalysed by 2,3-bisphosphoglycerate-dependent phosphoglycerate mutase: KZE55_02315, KZE55_01065.
